Heme O biosynthesis in Sphingopyxis flava

Class: Porphyrin-containing compound metabolism. Proteins placed by automatic annotation (unreviewed entries).

Sub-pathway: heme O from protoheme
Step 1 of 1: heme o synthase (EC 2.5.1.141). Genes: ctaB (SAMN06295937_100650, A0A1T5BAW8)
  heme b + (2E,6E)-farnesyl diphosphate + H2O = Fe(II)-heme o + diphosphate [RHEA:28070]
